Path2Models BMID000000140783: Novobiocin biosynthesis
Organism: Cupriavidus taiwanensis LMG 19424
2 reactions and 5 genes.
The model assigns no subsystems; reactions are grouped by the KEGG pathway of their KEGG reaction, so a group may be only a fragment of its pathway. Arrows are two-way because the pipeline did not curate directions.

reaction | equation | compartment | EC | gene rule | PMID
MNXR32524_i: L-tyrosine:2-oxoglutarate aminotransferase | 2-oxoglutarate + L-tyrosine zwitterion ⇌ 3-(4-hydroxyphenyl)pyruvate + L-glutamate | intracellular | 2.6.1.1, 2.6.1.5, 2.6.1.57, 2.6.1.9 | hisC or hisC or RALTA_RS05400 or RALTA_RS20070 | -
MNXR4402_i: Prephenate:NAD+ oxidoreductase(decarboxylating) | prephenate + NAD(+) ⇌ NADH(2-) + CO(2) + 3-(4-hydroxyphenyl)pyruvate | intracellular | 1.3.1.12, 1.3.1.43, 1.3.1.52 | RALTA_RS03740 or MetaCyc_GJNE_763_MONOMER | -